A KEGG organism pathway
Organism: Ignicoccus hospitalis (Prokaryotes > Archaea > Thermoproteota > Ignicoccus)
Derived from the reference map by orthology, which does not show that the pathway is active here.

Reactions
UDP-alpha-D-galactose <=> UDP-glucose. UDP-glucose <=> UDP-alpha-D-galactose (R00291, EC 5.1.3.2). Catalysed by UDP-glucose 4-epimerase: Igni_0993.
alpha-D-Glucose <=> alpha-D-Glucose 6-phosphate. ATP + alpha-D-Glucose <=> ADP + alpha-D-Glucose 6-phosphate (R01786, EC 2.7.1.2). Catalysed by glucokinase: Igni_1361.
D-Glucose 1-phosphate <=> alpha-D-Glucose 6-phosphate (R00959, EC 5.4.2.2). Catalysed by phosphomannomutase / phosphoglucomutase: Igni_0885.

Name of this pathway: Galactose metabolism - Ignicoccus hospitalis
KEGG pathway iho00052
Class: Metabolism > Carbohydrate metabolism
